Organism: Grimontia indica. Proteins placed by automatic annotation (unreviewed entries).

Member: D-glycero-beta-D-manno-heptose-7-phosphate kinase (EC 2.7.1.167); D-glycero-beta-D-manno-heptose 1-phosphate adenylyltransferase (EC 2.7.7.70). Genes: hldE (D515_00597, R1GWA6)
  D-glycero-beta-D-manno-heptose 7-phosphate + ATP = D-glycero-beta-D-manno-heptose 1,7-bisphosphate + ADP + H(+) [RHEA:27473]
  D-glycero-beta-D-manno-heptose 1-phosphate + ATP + H(+) = ADP-D-glycero-beta-D-manno-heptose + diphosphate [RHEA:27465]
Member: lipid IVA 3-deoxy-D-manno-octulosonic acid transferase (EC 2.4.99.12). Genes: D515_01637 (R1J294)
  lipid IVA (E. coli) + CMP-3-deoxy-beta-D-manno-octulosonate = alpha-Kdo-(2->6)-lipid IVA (E. coli) + CMP + H(+) [RHEA:28066]
Member: 3-deoxy-D-manno-octulosonic acid kinase (EC 2.7.1.166). Genes: kdkA (D515_01638, R1ILZ0)
  an alpha-Kdo-(2->6)-lipid IVA + ATP = a 4-O-phospho-alpha-Kdo-(2->6)-lipid IVA + ADP + H(+) [RHEA:74271]

Pathway: LPS core biosynthesis (bacterial outer membrane biogenesis) in Grimontia indica.
